phytosterol biosynthesis (plants) in Ectocarpus crouaniorum
Subsystem of 16bestgem Ectocarpus crouaniorum 2c MALE, a genome-scale metabolic model of Ectocarpus crouaniorum. It holds 10 reactions and 10 genes.

- S-adenosyl-L-methionine + 24-methylidenelophenol -> H+ + (24Z)-24-ethylidenelophenol + S-adenosyl-L-homocysteine in the cytosol. S-adenosyl-L-methionine:24-methylenelophenol C-methyltransferase, encoded by E_crouaniorum_2c_M_contig2_5407_1.
- cycloeucalenol -> obtusifoliol in the cytosol. Cycloeucalenol lyase (cyclopropane-decyclizing), encoded by E_crouaniorum_2c_M_contig65_15976_1.
- 3 a reduced [NADPH-hemoprotein reductase] + obtusifoliol + 3 dioxygen -> 4α-methyl-5α-ergosta-8,14,24(28)-trien-3β-ol + formate + 4 H2O + 3 an oxidized [NADPH-hemoprotein reductase] + H+ in the cytosol. sterol,NADPH:oxygen oxidoreductase (14-methyl cleaving), encoded by E_crouaniorum_2c_M_contig4_11615_1.
- 4α-methyl-5α-ergosta-8,14,24(28)-trien-3β-ol + NADPH + H+ -> 4α-methylfecosterol + NADP+ in the cytosol. 4α-methyl-5α-ergosta-8,14,24(28)-trien-3β-ol Δ14 reductase, encoded by (E_crouaniorum_2c_M_contig4_12105_1) or (E_crouaniorum_2c_M_contig51_14514_1).
- S-adenosyl-L-methionine + cycloartenol -> H+ + S-adenosyl-L-homocysteine + 24-methylenecycloartanol in the cytosol. rxn07312, encoded by (E_crouaniorum_2c_M_contig2_5407_1) or (E_crouaniorum_2c_M_contig2_5424_1) or (E_crouaniorum_2c_M_contig2_5424_1 and E_crouaniorum_2c_M_contig2_5407_1).
- avenasterol + 2 a ferrocytochrome b5 + dioxygen + 2 H+ -> 2 a ferricytochrome b5 + 2 H2O + 5-dehydroavenasterol in the cytosol. RXN-4209, encoded by (E_crouaniorum_2c_M_contig18_4009_1) or (E_crouaniorum_2c_M_contig5_14034_1).
- 5-dehydroavenasterol + NADPH + H+ -> isofucosterol + NADP+ in the cytosol. RXN-4210, encoded by (E_crouaniorum_2c_M_contig10_1093_1) or (E_crouaniorum_2c_M_contig12_2136_1).
- episterol + dioxygen + 2 a ferrocytochrome b5 + 2 H+ -> ergosta-5,7,24(28)-trien-3β-ol + 2 H2O + 2 a ferricytochrome b5 in the cytosol. C-5 sterol desaturase, encoded by (E_crouaniorum_2c_M_contig18_4009_1) or (E_crouaniorum_2c_M_contig5_14034_1).
- ergosta-5,7,24(28)-trien-3β-ol + NADPH + H+ -> chalinasterol + NADP+ in the cytosol. RXN-707, encoded by (E_crouaniorum_2c_M_contig12_2136_1) or (E_crouaniorum_2c_M_contig10_1093_1).
- chalinasterol + NADPH + H+ -> 24-epi-campesterol + NADP+ in the cytosol. RXN-22207, encoded by E_crouaniorum_2c_M_contig4_12105_1.

Genes: E_crouaniorum_2c_M_contig4_11615_1, E_crouaniorum_2c_M_contig2_5407_1, E_crouaniorum_2c_M_contig65_15976_1, E_crouaniorum_2c_M_contig4_12105_1, E_crouaniorum_2c_M_contig2_5424_1, E_crouaniorum_2c_M_contig51_14514_1, E_crouaniorum_2c_M_contig18_4009_1, E_crouaniorum_2c_M_contig5_14034_1, E_crouaniorum_2c_M_contig10_1093_1, E_crouaniorum_2c_M_contig12_2136_1